L-lysine biosynthesis via DAP pathway in Flavihumibacter petaseus NBRC 106054

Class: Amino-acid biosynthesis. Proteins placed by automatic annotation (unreviewed entries).

Sub-pathway: (S)-tetrahydrodipicolinate from L-aspartate
Step 1 of 4: aspartate kinase (EC 2.7.2.4). Genes: lysC (FPE01S_01_02410, A0A0E9MUH6), lysC (FPE01S_03_04980, A0A0E9N479)
  L-aspartate + ATP = 4-phospho-L-aspartate + ADP [RHEA:23776]
Step 1 of 4: aspartate kinase (EC 2.7.2.4); homoserine dehydrogenase (EC 1.1.1.3). Genes: thrA (FPE01S_01_01670, A0A0E9MVJ7)
  L-aspartate + ATP = 4-phospho-L-aspartate + ADP [RHEA:23776]
  L-homoserine + NAD(+) = L-aspartate 4-semialdehyde + NADH + H(+) [RHEA:15757]
  L-homoserine + NADP(+) = L-aspartate 4-semialdehyde + NADPH + H(+) [RHEA:15761]
Step 2 of 4: aspartate-semialdehyde dehydrogenase (EC 1.2.1.11). Genes: asd (FPE01S_01_10060, A0A0E9MWW7)
  L-aspartate 4-semialdehyde + phosphate + NADP(+) = 4-phospho-L-aspartate + NADPH + H(+) [RHEA:24284]
Step 3 of 4: 4-hydroxy-tetrahydrodipicolinate synthase (EC 4.3.3.7). Genes: dapA (FPE01S_03_01760, A0A0E9N2X7)
  L-aspartate 4-semialdehyde + pyruvate = (2S,4S)-4-hydroxy-2,3,4,5-tetrahydrodipicolinate + H2O + H(+) [RHEA:34171]

Sub-pathway: DL-2,6-diaminopimelate from LL-2,6-diaminopimelate
Step 1 of 1: diaminopimelate epimerase (EC 5.1.1.7). Genes: dapF (FPE01S_02_07790, A0A0E9N1L8)
  (2S,6S)-2,6-diaminopimelate = meso-2,6-diaminopimelate [RHEA:15393]

Sub-pathway: L-lysine from DL-2,6-diaminopimelate
Step 1 of 1: diaminopimelate decarboxylase (EC 4.1.1.20). Genes: lysA (FPE01S_04_00400, A0A0E9N491)
  meso-2,6-diaminopimelate + H(+) = L-lysine + CO2 [RHEA:15101]
